Organism: Tunturiibacter empetritectus. Proteins placed by automatic annotation (unreviewed entries).

Sub-pathway: 1-deoxy-D-xylulose 5-phosphate from D-glyceraldehyde 3-phosphate and pyruvate
Step 1 of 1: 1-deoxy-D-xylulose-5-phosphate synthase (EC 2.2.1.7). Genes: dxs (HDF08_002716, A0A852VJK3)
  D-glyceraldehyde 3-phosphate + pyruvate + H(+) = 1-deoxy-D-xylulose 5-phosphate + CO2 [RHEA:12605]

Pathway: 1-deoxy-D-xylulose 5-phosphate biosynthesis (metabolic intermediate biosynthesis) in Tunturiibacter empetritectus.
